Pathway: Glutathione metabolism - Fermentimonas caenicola
KEGG pathway pbt00480
Organism: Fermentimonas caenicola (Prokaryotes > Bacteria > Bacteroidota > Fermentimonas)
Genes are placed on KEGG's reference pathway by orthology. The organism may not use every step.
Only part of this genome's gene assignments is listed here.
Class: Metabolism > Metabolism of other amino acids

Reactions:
- Glutathione => Glutathione disulfide. Hydrogen peroxide + 2 Glutathione <=> Glutathione disulfide + 2 H2O (R00274, EC 1.11.1.9). Catalysed by glutathione peroxidase: ING2E5B_1038.
- Cys-Gly => Glycine + L-Cysteine. Cys-Gly + H2O <=> L-Cysteine + Glycine (R00899, EC 3.4.13.-). Catalysed by dipeptidase D: pepD1 (ING2E5B_0065), pepD3 (ING2E5B_1772).
- R-S-Cysteinylglycine => S-Substituted L-cysteine + Glycine. R-S-Cysteinylglycine + H2O <=> S-Substituted L-cysteine + Glycine (R04951, EC 3.4.13.-). Catalysed by dipeptidase D: pepD1, pepD3.
- NADP+ => NADPH. Isocitrate + NADP+ <=> 2-Oxoglutarate + CO2 + NADPH + H+ (R00267, EC 1.1.1.42). Catalysed by isocitrate dehydrogenase: icd1 (ING2E5B_1671), icd3 (ING2E5B_1673).
- NADP+ => NADPH. 6-Phospho-D-gluconate + NADP+ <=> D-Ribulose 5-phosphate + CO2 + NADPH + H+ (R01528, EC 1.1.1.44). Catalysed by 6-phosphogluconate dehydrogenase: PGD (ING2E5B_2328).
- NADP+ => NADPH. beta-D-Glucose 6-phosphate + NADP+ <=> D-Glucono-1,5-lactone 6-phosphate + NADPH + H+ (R02736, EC 1.1.1.363, 1.1.1.49). Catalysed by glucose-6-phosphate 1-dehydrogenase: zwf (ING2E5B_0136).
